KDO(2)-lipid A biosynthesis in Teredinibacter turnerae T7901

Class: Glycolipid biosynthesis. Proteins placed by automatic annotation (unreviewed entries).

Sub-pathway: KDO(2)-lipid A from CMP-3-deoxy-D-manno-octulosonate and lipid IV(A)
Step 3 of 4: Kdo2-lipid IVA acyltransferase (EC 2.3.1.241). Genes: lpxL (TERTU_0697, C5BNW3)
  an alpha-Kdo-(2->4)-alpha-Kdo-(2->6)-lipid IVA + a fatty acyl-[ACP] = an alpha-Kdo-(2->4)-alpha-Kdo-(2->6)-(acyl)-lipid IVA + holo-[ACP] [RHEA:69396]

Not placed at a step:
Other members. Genes: acpP (TERTU_1721, C5BU60)
